# Solute transport > primary active transport > V-type ATPase complex > membrane V0 subcomplex > subunit a

Organism: Solanum lycopersicum
Source: MapMan bin assignment (PLAZA 5.0)

Genes assigned to this bin (4):
- LOC101251546 (V-type proton ATPase subunit a1)
- LOC101258760 (V-type proton ATPase subunit a1-like)
- LOC101265176 (V-type proton ATPase subunit a3)
- LOC101245671 (V-type proton ATPase subunit a2-like)

Identifier: 24.1.1.1.1
Parent bin: Solute transport > primary active transport > V-type ATPase complex > membrane V0 subcomplex
